Secondary metabolism > phenolics > flavonoid biosynthesis > dihydroflavonols
Glycine max, MapMan bin assignment (MapMan store resource 533)

Identifier: 9.2.2.5
Parent bin: Secondary metabolism > phenolics > flavonoid biosynthesis
Child terms with annotated genes: Secondary metabolism > phenolics > flavonoid biosynthesis > dihydroflavonols > flavonoid 3'-hydroxylase (5); Secondary metabolism > phenolics > flavonoid biosynthesis > dihydroflavonols > flavanone 3-hydroxylase (4)

Secondary metabolism > phenolics > flavonoid biosynthesis > dihydroflavonols > flavonoid 3'-hydroxylase (5):
- LOC100777999 (flavonoid 3'-monooxygenase)
- LOC100778531 (flavonoid 3'-monooxygenase)
- LOC100779588 (flavonoid 3'-monooxygenase)
- LOC100807293 (flavonoid 3'-monooxygenase)
- SF3'H1 (flavonoid 3'-hydroxylase)

Secondary metabolism > phenolics > flavonoid biosynthesis > dihydroflavonols > flavanone 3-hydroxylase (4):
- LOC100799462 (naringenin,2-oxoglutarate 3-dioxygenase)
- F3H (flavanone 3-hydroxylase)
- LOC100818312 (naringenin,2-oxoglutarate 3-dioxygenase)
- LOC100780057 (naringenin,2-oxoglutarate 3-dioxygenase)
